CTP biosynthesis via de novo pathway in Paraburkholderia tuberum

Class: Pyrimidine metabolism. Proteins placed by automatic annotation (unreviewed entries).

Sub-pathway: UDP from UMP (UMPK route)
Step 1 of 1: UMP kinase (EC 2.7.4.22). Genes: pyrH (SAMN05445850_0072, A0A1H0ZIS4)
  UMP + ATP = UDP + ADP [RHEA:24400]

Sub-pathway: CTP from UDP
Step 2 of 2: CTP synthase (glutamine hydrolyzing) (EC 6.3.4.2). Genes: pyrG (SAMN05445850_0217, A0A1H0ZUW0)
  UTP + L-glutamine + ATP + H2O = CTP + L-glutamate + ADP + phosphate + 2 H(+) [RHEA:26426]
  L-glutamine + H2O = L-glutamate + NH4(+) [RHEA:15889]
  UTP + NH4(+) + ATP = CTP + ADP + phosphate + 2 H(+) [RHEA:16597]
